Organism: Corymbia citriodora

Inferred computationally, by protein orthology, from the curated rice pathway; names of forms and residue numbers follow that pathway's proteins.

Steps in order:

Step 1: Myo-inositol oxygenase
Reaction: O2 + Ins => H2O + GlcA
Location: cytosol
Enzyme or catalyst: Homologues of inositol oxygenase (LOC_OS06G36560.1), inositol oxygenase activity (EC 1.13.99.1)
Where:
  Ins = myo-inositol
  GlcA = D-glucuronate
  Homologues of inositol oxygenase (LOC_OS06G36560.1) = any of gene-BT93_G1995, gene-BT93_G1996, gene-BT93_F2487, gene-BT93_C0473
Next: step 2

Step 2: Glucuronokinase
Reaction: GlcA + ATP => alpha-D-glucuronate 1-phosphate + ADP
Location: cytosol
Enzyme or catalyst: gene-BT93_B0479, glucuronokinase activity (EC 2.7.1.43)
Where:
  alpha-D-glucuronate 1-phosphate = D-glucuronate 1-phosphate
Next: step 3

Step 3: Glucuronate-1-phosphate uridylyltransferase
Reaction: alpha-D-glucuronate 1-phosphate + UTP => UDP-GlcA + PPi
Location: cytosol
Enzyme or catalyst: gene-BT93_F3153, glucuronate-1-phosphate uridylyltransferase activity (EC 2.7.7.44)
Where:
  UDP-GlcA = UDP-alpha-D-glucuronate(3-)

Participating genes (6): gene-BT93_B0479, gene-BT93_C0473, gene-BT93_F2487, gene-BT93_F3153, gene-BT93_G1995, gene-BT93_G1996

Name of the pathway: UDP-D-glucuronate biosynthesis (from myo-inositol)
Plant Reactome R-CCI-1119431

Parent pathway: Carbohydrate metabolism